Glutathione metabolism in Geodermatophilus aquaeductus

Class: Sulfur metabolism. Proteins placed by automatic annotation (unreviewed entries).

Member: glutathione gamma-glutamate hydrolase (EC 3.4.19.13); gamma-glutamyltransferase (EC 2.3.2.2). Genes: SAMN06273567_110100 (A0A521FL04)
  glutathione + H2O = L-cysteinylglycine + L-glutamate [RHEA:28807]
  an N-terminal (5-L-glutamyl)-[peptide] + an alpha-amino acid = 5-L-glutamyl amino acid + an N-terminal L-alpha-aminoacyl-[peptide] [RHEA:23904]
  an S-substituted glutathione + H2O = an S-substituted L-cysteinylglycine + L-glutamate [RHEA:59468]
